# Photosynthesis > calvin cycle > ribulose-1,5-bisphosphat carboxylase/oxygenase (RuBisCo) activity > RuBisCo assembly > auxiliary co-chaperone (CPN10)

Organism: Selaginella moellendorffii
Source: MapMan bin assignment (PLAZA 5.0)

Genes assigned to this bin (1):
- SMO244G0054

Identifier: 1.2.1.2.3
Parent bin: Photosynthesis > calvin cycle > ribulose-1,5-bisphosphat carboxylase/oxygenase (RuBisCo) activity > RuBisCo assembly
